Organism: Gossypium hirsutum. Proteins placed by automatic annotation (unreviewed entries).

Sub-pathway: (S)-lactate from pyruvate
Step 1 of 1: L-lactate dehydrogenase (EC 1.1.1.27). Genes: LOC107940833 (A0A1U8MW28), LOC107942082 (A0A1U8N066), LOC107946940 (A0A1U8NGK4)
  (S)-lactate + NAD(+) = pyruvate + NADH + H(+) [RHEA:23444]

Pathway: pyruvate fermentation to lactate (fermentation) in Gossypium hirsutum.
